Vitamin B6 metabolism in Salinarchaeum sp. Harcht-Bsk1
Subsystem of KBase model GCF_000403645.1, a genome-scale metabolic model of Salinarchaeum sp. Harcht-Bsk1. It holds 4 reactions and 8 genes.
The model file names no subsystems; reactions are grouped by the subsystem or pathway that their identifiers have in BiGG, VMH, KEGG or MetaCyc, so a group may be only a fragment of its pathway.

reaction | equation | compartment | EC | gene rule | PMID
D-erythrose 4-phosphate:NAD+ oxidoreductase | H2O + NAD + D-Erythrose4-phosphate → NADH + 2 H+ + 4-Phosphoerythronate | cytosol | 1.2.1.72 | gap [L593_RS02160] | -
NAD-dependent threonine 4-phosphate dehydrogenase | NAD + 4-(Phosphonooxy)-threonine ⇌ NADH + H+ + 2-Amino-3-oxo-4-phosphonooxybutyrate | cytosol | 1.1.1.262 | pdxA [L593_RS06440] | -
O-Phospho-4-hydroxy-L-threonine phospho-lyase (adding water) | H2O + 4-(Phosphonooxy)-threonine → Phosphate + 4-Hydroxy-L-threonine | cytosol | 4.2.3.1 | thrC [L593_RS07170] and L593_RS00880 and L593_RS15040 and L593_RS15115 | -
Pyridoxal 5-phosphate synthase | L-Glutamine + Glyceraldehyde3-phosphate + D-Ribulose5-phosphate → 3 H2O + Phosphate + Pyridoxal phosphate + L-Glutamate + H+ | cytosol | - | pdxT [L593_RS04470] or pdxS [L593_RS14075] | -